Organism: Cucumis sativus
Source: MapMan bin assignment (MapMan store resource 536)

Catalytic component NAA10 (1):
csav3_7g030720

Catalytic component NAA50 (1):
csav3_2g031770

Shared auxiliary component NAA15 (1):
csav3_7g032990

Shared regulatory component HYPK (1):
csav3_6g028590

MapMan bin: Protein modification > acetylation > NatA/NatE N-terminal acetylase complexes
Identifier: 18.2.1
Parent bin: Protein modification > acetylation
Child terms with annotated genes: Protein modification > acetylation > NatA/NatE N-terminal acetylase complexes > NatA catalytic component NAA10 (1); Protein modification > acetylation > NatA/NatE N-terminal acetylase complexes > NatE catalytic component NAA50 (1); Protein modification > acetylation > NatA/NatE N-terminal acetylase complexes > shared auxiliary component NAA15 (1); Protein modification > acetylation > NatA/NatE N-terminal acetylase complexes > shared regulatory component HYPK (1)
